Organism: Rickettsia montanensis str. OSU 85-930. Proteins placed by automatic annotation (unreviewed entries).

Sub-pathway: (S)-tetrahydrodipicolinate from L-aspartate
Step 1 of 4: aspartate kinase (EC 2.7.2.4). Genes: MCI_03060 (H8KCV8)
  L-aspartate + ATP = 4-phospho-L-aspartate + ADP [RHEA:23776]
Step 2 of 4: aspartate-semialdehyde dehydrogenase (EC 1.2.1.11). Genes: asd (MCI_06340, H8KD76)
  L-aspartate 4-semialdehyde + phosphate + NADP(+) = 4-phospho-L-aspartate + NADPH + H(+) [RHEA:24284]
Step 3 of 4: 4-hydroxy-tetrahydrodipicolinate synthase (EC 4.3.3.7). Genes: dapA (MCI_00085, H8KA18)
  L-aspartate 4-semialdehyde + pyruvate = (2S,4S)-4-hydroxy-2,3,4,5-tetrahydrodipicolinate + H2O + H(+) [RHEA:34171]
Step 4 of 4: 4-hydroxy-tetrahydrodipicolinate reductase (EC 1.17.1.8). Genes: dapB (MCI_05155, H8KBY7)
  (S)-2,3,4,5-tetrahydrodipicolinate + NADP(+) + H2O = (2S,4S)-4-hydroxy-2,3,4,5-tetrahydrodipicolinate + NADPH + H(+) [RHEA:35331]
  (S)-2,3,4,5-tetrahydrodipicolinate + NAD(+) + H2O = (2S,4S)-4-hydroxy-2,3,4,5-tetrahydrodipicolinate + NADH + H(+) [RHEA:35323]

Sub-pathway: LL-2,6-diaminopimelate from (S)-tetrahydrodipicolinate (succinylase route)
Step 1 of 3: 2,3,4,5-tetrahydropyridine-2,6-dicarboxylate N-succinyltransferase (EC 2.3.1.117). Genes: dapD (MCI_05455, H8KCB5)
  (S)-2,3,4,5-tetrahydrodipicolinate + succinyl-CoA + H2O = (S)-2-succinylamino-6-oxoheptanedioate + CoA [RHEA:17325]
Step 3 of 3: succinyl-diaminopimelate desuccinylase (EC 3.5.1.18). Genes: dapE (MCI_04035, H8KAY9)
  N-succinyl-(2S,6S)-2,6-diaminopimelate + H2O = (2S,6S)-2,6-diaminopimelate + succinate [RHEA:22608]

Sub-pathway: DL-2,6-diaminopimelate from LL-2,6-diaminopimelate
Step 1 of 1: diaminopimelate epimerase (EC 5.1.1.7). Genes: dapF (MCI_07110, H8KA79)
  (2S,6S)-2,6-diaminopimelate = meso-2,6-diaminopimelate [RHEA:15393]

Pathway: L-lysine biosynthesis via DAP pathway (amino-acid biosynthesis) in Rickettsia montanensis str. OSU 85-930.
